Disease: Respiratory Alkalosis
Species: Mus musculus
Database: Rat Genome Database disease ontology annotations
Description: A state due to excess loss of carbon dioxide from the body. (Dorland, 27th ed)
Identifier: DOID:9008525
Synonyms: respiratory alkaloses
Parent terms: is a Hyperventilation; is a Alkalosis
Evidence codes: ISO sequence orthology

Genes annotated directly (1):
- Las1l (LAS1-like (S. cerevisiae)): ISO from ClinVar
